Organism: Atlanticothrix silvestris CENA357. Proteins placed by automatic annotation (unreviewed entries).

Sub-pathway: L-tryptophan from chorismate
Step 1 of 5: anthranilate synthase (EC 4.1.3.27). Genes: I8751_17425 (A0A8J7HFG6), trpE (I8751_08245, A0A8J7KYC4)
  chorismate + L-glutamine = anthranilate + pyruvate + L-glutamate + H(+) [RHEA:21732]
Step 2 of 5: anthranilate phosphoribosyltransferase (EC 2.4.2.18). Genes: trpD (I8751_26525, A0A8J7HJB1), trpD (I8751_17400, A0A8J7L3J6)
  N-(5-phospho-beta-D-ribosyl)anthranilate + diphosphate = 5-phospho-alpha-D-ribose 1-diphosphate + anthranilate [RHEA:11768]
Step 3 of 5: phosphoribosylanthranilate isomerase (EC 5.3.1.24). Genes: trpF (I8751_11020, A0A8J7KZH7)
  N-(5-phospho-beta-D-ribosyl)anthranilate = 1-(2-carboxyphenylamino)-1-deoxy-D-ribulose 5-phosphate [RHEA:21540]
Step 4 of 5: indole-3-glycerol-phosphate synthase (EC 4.1.1.48). Genes: trpC (I8751_06830, A0A8J7HAP8), trpC (I8751_17420, A0A8J7HG37), trpC (I8751_09850, A0A8J7L257)
  1-(2-carboxyphenylamino)-1-deoxy-D-ribulose 5-phosphate + H(+) = (1S,2R)-1-C-(indol-3-yl)glycerol 3-phosphate + CO2 + H2O [RHEA:23476]
Step 5 of 5: tryptophan synthase (EC 4.2.1.20). Genes: trpB (I8751_17405, A0A8J7HKX8), trpA (I8751_17410, A0A8J7L3S2), trpB (I8751_21505, A0A8J7L5P4), trpA (I8751_25800, A0A8J7L822)
  (1S,2R)-1-C-(indol-3-yl)glycerol 3-phosphate + L-serine = D-glyceraldehyde 3-phosphate + L-tryptophan + H2O [RHEA:10532]

Pathway: L-tryptophan biosynthesis (amino-acid biosynthesis) in Atlanticothrix silvestris CENA357.
